Organism: Sphingomonas jatrophae. Proteins placed by automatic annotation (unreviewed entries).

Sub-pathway: UDP-alpha-D-glucuronate from UDP-alpha-D-glucose
Step 1 of 1: UDP-glucose 6-dehydrogenase (EC 1.1.1.22). Genes: SAMN05192580_3515 (A0A1I6M6B8), SAMN05192580_3863 (A0A1I6MBP9)
  UDP-alpha-D-glucose + 2 NAD(+) + H2O = UDP-alpha-D-glucuronate + 2 NADH + 3 H(+) [RHEA:23596]

Pathway: UDP-alpha-D-glucuronate biosynthesis (nucleotide-sugar biosynthesis) in Sphingomonas jatrophae.
